# Bordetella hinzii 14-3425

Carbohydrate-active enzymes of this genome, by CAZy family (locus or protein name [GenBank protein]).
Taxonomy ID: 103855
Lineage: cellular organisms; Bacteria; Pseudomonadati; Pseudomonadota; Betaproteobacteria; Burkholderiales; Alcaligenaceae; Bordetella
Glycoside Hydrolases (GH) in 24 proteins; GlycosylTransferases (GT) in 48 proteins; Carbohydrate Esterases (CE) in 1 proteins; Carbohydrate-Binding Modules (CBM) in 7 proteins

GH3 (1): CBR71_01215 [QDJ44532.1]
GH8 (1): CBR71_23165 [QDJ48484.1]
GH13 (2): CBR71_19690 [QDJ47873.1]; CBR71_19715 [QDJ47878.1]
GH13+GH13 (1): CBR71_19685 [QDJ47872.1]
GH23 (3): CBR71_03675 [QDJ44971.1]; CBR71_07735 [QDJ48602.1]; CBR71_00785 [QDJ44458.1]
GH23+CBM50+CBM50 (1): CBR71_11920 [QDJ46474.1]
GH31 (1): CBR71_12445 [QDJ46562.1]
GH73 (1): CBR71_18280 (FlgJ) [QDJ47613.1]
GH77 (1): CBR71_19710 [QDJ47877.1]
GH102 (1): CBR71_10255 [QDJ46169.1]
GH103 (2): CBR71_16310 [QDJ47266.1]; CBR71_16140 [QDJ47236.1]
GH108 (2): CBR71_03655 [QDJ44967.1]; CBR71_02695 [QDJ44793.1]
GH148 (1): CBR71_23265 [QDJ48502.1]
GHnc (3): CBR71_14295 [QDJ46897.1]; CBR71_06130 [QDJ45422.1]; CBR71_18640 [QDJ47682.1]
GT2 (11): CBR71_16675 [QDJ47333.1]; CBR71_19760 [QDJ47886.1]; CBR71_12500 [QDJ46572.1]; CBR71_23255 [QDJ48500.1]; CBR71_23180 [QDJ48487.1]; CBR71_04230 [QDJ45069.1]; CBR71_19790 [QDJ47892.1]; CBR71_12505 (fragment) [QDJ46573.1]; CBR71_11985 [QDJ46484.1]; CBR71_20605 [QDJ48036.1]; CBR71_23260 [QDJ48501.1]
GT4 (16): CBR71_05240 [QDJ45253.1]; CBR71_08205 [QDJ45799.1]; CBR71_19815 [QDJ47896.1]; CBR71_16680 [QDJ47334.1]; CBR71_03035 [QDJ44853.1]; CBR71_16665 [QDJ47331.1]; CBR71_19780 [QDJ47890.1]; CBR71_05255 [QDJ45255.1]; CBR71_09720 [QDJ46076.1]; CBR71_20585 (TviE) [QDJ48032.1]; CBR71_08225 [QDJ45803.1]; CBR71_08275 [QDJ45811.1]; CBR71_07805 [QDJ45725.1]; CBR71_05235 [QDJ45252.1]; CBR71_16690 [QDJ47336.1]; CBR71_08290 [QDJ45814.1]
GT5 (1): CBR71_19680 [QDJ47871.1]
GT9 (4): CBR71_16705 [QDJ47339.1]; CBR71_08000 [QDJ45761.1]; CBR71_19785 [QDJ47891.1]; CBR71_19800 [QDJ47894.1]
GT19 (1): CBR71_18555 [QDJ47666.1]
GT26 (1): CBR71_23215 [QDJ48492.1]
GT28 (1): CBR71_12315 [QDJ46540.1]
GT30 (1): CBR71_07995 [QDJ48605.1]
GT51 (4): CBR71_11345 [QDJ46366.1]; CBR71_17560 [QDJ47486.1]; CBR71_17800 [QDJ47527.1]; CBR71_08335 [QDJ45823.1]
GT104 (1): CBR71_14275 [QDJ46893.1]
GT107+GT107 (1): CBR71_12565 [QDJ46582.1]
GT119 (2): CBR71_10585 [QDJ46230.1]; CBR71_12310 [QDJ46539.1]
GT121 (1): CBR71_08025 [QDJ45766.1]
GTnc (3): CBR71_12535 [QDJ46579.1]; CBR71_20610 [QDJ48784.1]; CBR71_23270 [QDJ48503.1]
CE11 (1): CBR71_12345 [QDJ46546.1]
CBM48+GH13 (3): CBR71_19705 [QDJ47876.1]; CBR71_19700 [QDJ47875.1]; CBR71_19695 [QDJ47874.1]
CBM50 (3): CBR71_06540 [QDJ45498.1]; CBR71_01775 [QDJ44629.1]; CBR71_21025 [QDJ48108.1]